EMBL GEMs Duganella zoogloeoides ATCC 25935: Valine, leucine, and isoleucine metabolism
Organism: Duganella zoogloeoides ATCC 25935
16 reactions and 14 genes.
The model file names no subsystems; reactions are grouped by the subsystem or pathway that their identifiers have in BiGG, VMH, KEGG or MetaCyc, so a group may be only a fragment of its pathway.

1. 3-hydroxyisobutyryl-CoA hydrolase, EC 3.1.2.4
   H2O + (S)-3-Hydroxyisobutyryl-CoA -> Coenzyme A + H+ + 3-Hydroxy-2-methylpropanoate  (cytosol)

2. 3-hydroxyisobutyrate dehydrogenase, EC 1.1.1.35
   Nicotinamide adenine dinucleotide + 3-Hydroxy-2-methylpropanoate -> H+ + Nicotinamide adenine dinucleotide - reduced + (S)-Methylmalonate semialdehyde  (cytosol)

3. Acetolactate synthase, EC 2.2.1.6
   H+ + 2 Pyruvate -> (S)-2-Acetolactate + CO2  (cytosol)
   Genes: F460_RS0103905 and ilvN

4. Ketol-acid reductoisomerase (2,3-dihydroxy-3-methylbutanoate), EC 1.1.1.86
   (R)-2,3-Dihydroxy-3-methylbutanoate + Nicotinamide adenine dinucleotide phosphate <-> (S)-2-Acetolactate + H+ + Nicotinamide adenine dinucleotide phosphate - reduced  (cytosol)
   Genes: ilvC

5. Acyl CoA dehydrogenase  isobutyryl CoA, EC 1.3.99.2
   O2 + 2 Isobutyryl-CoA -> 2 H2O + 2 2-Methylprop-2-enoyl-CoA  (cytosol)
   Genes: F460_RS0111340 or F460_RS0113965

6. Dihydroxy-acid dehydratase (2,3-dihydroxy-3-methylbutanoate), EC 4.2.1.9
   (R)-2,3-Dihydroxy-3-methylbutanoate -> 3-Methyl-2-oxobutanoate + H2O  (cytosol)
   Genes: F460_RS0114275 or ilvD or F460_RS0110410

7. 2-isopropylmalate synthase, EC 2.3.3.13
   3-Methyl-2-oxobutanoate + Acetyl-CoA + H2O -> 3-Carboxy-3-hydroxy-4-methylpentanoate + Coenzyme A + H+  (cytosol)
   Genes: leuA

8. 2-isopropylmalate hydratase, EC 4.2.1.33
   2-Isopropylmaleate + H2O <-> 3-Carboxy-3-hydroxy-4-methylpentanoate  (cytosol)
   Genes: leuC or (leuD and leuC)

9. 3-isopropylmalate dehydrogenase, EC 1.1.1.85
   3-Carboxy-2-hydroxy-4-methylpentanoate + Nicotinamide adenine dinucleotide -> 3-Carboxy-4-methyl-2-oxopentanoate + H+ + Nicotinamide adenine dinucleotide - reduced  (cytosol)
   Genes: leuB

10. 2-Oxo-4-methyl-3-carboxypentanoate decarboxylation, EC 1.1.1.85
   3-Carboxy-4-methyl-2-oxopentanoate + H+ -> 4-Methyl-2-oxopentanoate + CO2  (cytosol)
   Genes: none (spontaneous)

11. L leucine dehydrogenase, EC 1.4.1.9
   H2O + L-Leucine + Nicotinamide adenine dinucleotide <-> 4-Methyl-2-oxopentanoate + H+ + Nicotinamide adenine dinucleotide - reduced + Ammonium  (cytosol)

12. 3-isopropylmalate dehydratase, EC 4.2.1.33
   3-Carboxy-2-hydroxy-4-methylpentanoate <-> 2-Isopropylmaleate + H2O  (cytosol)
   Genes: leuC or (leuD and leuC)

13. L-threonine deaminase, EC 4.3.1.19
   L-Threonine -> 2-Oxobutanoate + Ammonium  (cytosol)
   Genes: ilvA or F460_RS0124385

14. 2-aceto-2-hydroxybutanoate synthase, EC 2.2.1.6
   2-Oxobutanoate + H+ + Pyruvate -> (S)-2-Aceto-2-hydroxybutanoate + CO2  (cytosol)
   Genes: F460_RS0103905 and ilvN

15. Ketol-acid reductoisomerase (2-Acetolactate), EC 1.1.1.86
   (S)-2-Aceto-2-hydroxybutanoate + H+ + Nicotinamide adenine dinucleotide phosphate - reduced <-> (R)-2,3-Dihydroxy-3-methylpentanoate + Nicotinamide adenine dinucleotide phosphate  (cytosol)
   Genes: ilvC

16. Dihydroxy-acid dehydratase (2,3-dihydroxy-3-methylpentanoate), EC 4.2.1.9
   (R)-2,3-Dihydroxy-3-methylpentanoate -> (S)-3-Methyl-2-oxopentanoate + H2O  (cytosol)
   Genes: F460_RS0114275 or ilvD or F460_RS0110410